Pyridoxine 5'-phosphate biosynthesis in Subsaximicrobium wynnwilliamsii

Class: Cofactor biosynthesis. Proteins placed by automatic annotation (unreviewed entries).

Sub-pathway: pyridoxine 5'-phosphate from D-erythrose 4-phosphate
Step 3 of 5: phosphoserine transaminase (EC 2.6.1.52). Genes: serC (ESY86_00140, A0A5C6ZN05)
  4-(phosphooxy)-L-threonine + 2-oxoglutarate = (R)-3-hydroxy-2-oxo-4-phosphooxybutanoate + L-glutamate [RHEA:16573]
  O-phospho-L-serine + 2-oxoglutarate = 3-phosphooxypyruvate + L-glutamate [RHEA:14329]
Step 5 of 5: pyridoxine 5'-phosphate synthase (EC 2.6.99.2). Genes: pdxJ (ESY86_14690, A0A5C6ZDT6)
  3-amino-2-oxopropyl phosphate + 1-deoxy-D-xylulose 5-phosphate = pyridoxine 5'-phosphate + phosphate + 2 H2O + H(+) [RHEA:15265]
